# Vesicle trafficking > endocytic trafficking > clathrin-independent machinery > adapter protein (Flotillin)

Organism: Glycine max
Source: MapMan bin assignment (PLAZA 5.0)

Genes assigned to this bin (1):
- LOC547522 (nodulin)

Identifier: 22.4.5.1
Parent bin: Vesicle trafficking > endocytic trafficking > clathrin-independent machinery
